# Multi-process regulation > Rop-GTPase regulatory system > RopGEF guanine nucleotide exchange factor activities

Organism: Lonicera japonica
Source: MapMan bin assignment (PLAZA 5.0)

Multi-process regulation > Rop-GTPase regulatory system > RopGEF guanine nucleotide exchange factor activities > exchange factor (PRONE) (13):
Lj5C58T15, Lj7A513T102, Lj9A509T92, Lj9A583T59, Lj8A75T58, Lj2C86T2, Lj5C174T6, Lj7A653T49, Lj4C456G16, Lj4C456T14, Lj8C368G1, Lj4C15G5, Lj9A402T72

Multi-process regulation > Rop-GTPase regulatory system > RopGEF guanine nucleotide exchange factor activities > exchange factor (DHR2) (2):
- Lj3C843G5
- Lj6A705G41

Multi-process regulation > Rop-GTPase regulatory system > RopGEF guanine nucleotide exchange factor activities > exchange factor (SWAP70) (1):
Lj1C589T0

Identifier: 27.4.3
Parent bin: Multi-process regulation > Rop-GTPase regulatory system
Child terms with annotated genes: Multi-process regulation > Rop-GTPase regulatory system > RopGEF guanine nucleotide exchange factor activities > exchange factor (PRONE) (13); Multi-process regulation > Rop-GTPase regulatory system > RopGEF guanine nucleotide exchange factor activities > exchange factor (DHR2) (2); Multi-process regulation > Rop-GTPase regulatory system > RopGEF guanine nucleotide exchange factor activities > exchange factor (SWAP70) (1)
